Kaladp0085s0007 targets
Kalanchoe laxiflora, PlantRegMap

Method: promoter scan with the factor's binding motif, no further support

Genes with the motif in their promoter (868):
Kaladp0001s0023, Kaladp0001s0037, Kaladp0001s0202, Kaladp0001s0203, Kaladp0001s0254, Kaladp0001s0264, Kaladp0001s0278, Kaladp0001s0283, Kaladp0001s0325, Kaladp0002s0028, Kaladp0002s0073, Kaladp0002s0080, Kaladp0002s0086, Kaladp0002s0093, Kaladp0002s0102, Kaladp0002s0105, Kaladp0002s0113, Kaladp0002s0120, Kaladp0003s0002, Kaladp0003s0055, Kaladp0003s0109, Kaladp0003s0119, Kaladp0003s0123, Kaladp0003s0136, Kaladp0003s0137,
Kaladp0003s0147, Kaladp0004s0029, Kaladp0006s0046, Kaladp0006s0047, Kaladp0007s0033, Kaladp0007s0068, Kaladp0007s0091, Kaladp0008s0050, Kaladp0008s0083, Kaladp0008s0096, Kaladp0008s0157, Kaladp0008s0172, Kaladp0008s0212, Kaladp0008s0215, Kaladp0008s0237, Kaladp0008s0246, Kaladp0008s0249, Kaladp0008s0333, Kaladp0008s0377, Kaladp0008s0388, Kaladp0008s0432, Kaladp0008s0444, Kaladp0008s0488, Kaladp0008s0552, Kaladp0008s0569,
Kaladp0008s0601, Kaladp0008s0606, Kaladp0008s0663, Kaladp0008s0671, Kaladp0008s0678, Kaladp0008s0681, Kaladp0008s0682, Kaladp0008s0688, Kaladp0008s0698, Kaladp0008s0721, Kaladp0008s0743, Kaladp0008s0787, Kaladp0008s0810, Kaladp0008s0869, Kaladp0008s0876, Kaladp0008s0892, Kaladp0008s0893, Kaladp0008s0922, Kaladp0009s0007, Kaladp0009s0029, Kaladp0009s0058, Kaladp0010s0044, Kaladp0010s0065, Kaladp0010s0066, Kaladp0010s0067,
Kaladp0010s0105, Kaladp0010s0116, Kaladp0010s0117, Kaladp0010s0144, Kaladp0010s0209, Kaladp0010s0216, Kaladp0011s0013, Kaladp0011s0060, Kaladp0011s0070, Kaladp0011s0145, Kaladp0011s0211, Kaladp0011s0223, Kaladp0011s0261, Kaladp0011s0274, Kaladp0011s0342, Kaladp0011s0354, Kaladp0011s0458, Kaladp0011s0473, Kaladp0011s0478, Kaladp0011s0493, Kaladp0011s0508, Kaladp0011s0509, Kaladp0011s0685, Kaladp0011s0701, Kaladp0011s0702,
Kaladp0011s0782, Kaladp0011s0810, Kaladp0011s0845, Kaladp0011s0881, Kaladp0011s0889, Kaladp0011s0912, Kaladp0011s0973, Kaladp0011s0974, Kaladp0011s0996, Kaladp0011s1008, Kaladp0011s1055, Kaladp0011s1064, Kaladp0011s1073, Kaladp0011s1134, Kaladp0011s1142, Kaladp0011s1201, Kaladp0011s1223, Kaladp0011s1233, Kaladp0011s1289, Kaladp0011s1362, Kaladp0012s0030, Kaladp0012s0039, Kaladp0013s0035, Kaladp0014s0003, Kaladp0015s0021,
Kaladp0015s0024, Kaladp0015s0165, Kaladp0015s0167, Kaladp0015s0200, Kaladp0016s0031, Kaladp0016s0080, Kaladp0016s0113, Kaladp0016s0118, Kaladp0016s0122, Kaladp0016s0129, Kaladp0016s0210, Kaladp0016s0257, Kaladp0016s0264, Kaladp0016s0281, Kaladp0016s0319, Kaladp0016s0326, Kaladp0016s0348, Kaladp0016s0349, Kaladp0017s0019, Kaladp0018s0079, Kaladp0018s0080, Kaladp0018s0228, Kaladp0018s0232, Kaladp0018s0264, Kaladp0018s0280,
Kaladp0018s0304, Kaladp0019s0041, Kaladp0019s0129, Kaladp0020s0058, Kaladp0020s0105, Kaladp0020s0172, Kaladp0020s0173, Kaladp0020s0175, Kaladp0020s0217, Kaladp0021s0097, Kaladp0022s0052, Kaladp0022s0124, Kaladp0022s0207, Kaladp0022s0213, Kaladp0023s0039, Kaladp0024s0020, Kaladp0024s0037, Kaladp0024s0040, Kaladp0024s0066, Kaladp0024s0071, Kaladp0024s0150, Kaladp0024s0184, Kaladp0024s0219, Kaladp0024s0274, Kaladp0024s0275,
Kaladp0024s0307, Kaladp0024s0331, Kaladp0024s0342, Kaladp0024s0399, Kaladp0024s0428, Kaladp0024s0436, Kaladp0024s0466, Kaladp0024s0486, Kaladp0024s0554, Kaladp0024s0621, Kaladp0024s0748, Kaladp0024s0817, Kaladp0024s0869, Kaladp0024s0890, Kaladp0024s0893, Kaladp0024s0923, Kaladp0024s0929, Kaladp0024s0930, Kaladp0024s0936, Kaladp0025s0001, Kaladp0025s0010, Kaladp0025s0035, Kaladp0026s0008, Kaladp0026s0040, Kaladp0026s0073,
Kaladp0026s0089, Kaladp0026s0095, Kaladp0028s0004, Kaladp0028s0030, Kaladp0028s0038, Kaladp0028s0082, Kaladp0029s0017, Kaladp0029s0050, Kaladp0029s0076, Kaladp0029s0142, Kaladp0029s0143, Kaladp0030s0067, Kaladp0030s0082, Kaladp0030s0095, Kaladp0031s0071, Kaladp0031s0118, Kaladp0031s0121, Kaladp0031s0166, Kaladp0031s0171, Kaladp0032s0023, Kaladp0032s0069, Kaladp0032s0085, Kaladp0032s0165, Kaladp0032s0210, Kaladp0032s0219,
Kaladp0032s0318, Kaladp0032s0335, Kaladp0033s0081, Kaladp0033s0085, Kaladp0033s0133, Kaladp0033s0139, Kaladp0033s0140, Kaladp0033s0176, Kaladp0033s0252, Kaladp0033s0264, Kaladp0033s0272, Kaladp0033s0274, Kaladp0033s0277, Kaladp0034s0025, Kaladp0034s0040, Kaladp0034s0041, Kaladp0034s0056, Kaladp0034s0069, Kaladp0034s0103, Kaladp0034s0146, Kaladp0034s0180, Kaladp0034s0195, Kaladp0035s0050, Kaladp0036s0021, Kaladp0036s0025,
Kaladp0036s0031, Kaladp0036s0060, Kaladp0036s0124, Kaladp0036s0179, Kaladp0036s0210, Kaladp0037s0050, Kaladp0037s0071, Kaladp0037s0088, Kaladp0037s0101, Kaladp0037s0127, Kaladp0037s0134, Kaladp0037s0139, Kaladp0037s0162, Kaladp0037s0175, Kaladp0037s0246, Kaladp0037s0282, Kaladp0037s0298, Kaladp0037s0349, Kaladp0037s0359, Kaladp0037s0397, Kaladp0037s0452, Kaladp0037s0477, Kaladp0037s0488, Kaladp0037s0506, Kaladp0037s0532,
Kaladp0037s0533, Kaladp0038s0007, Kaladp0038s0039, Kaladp0038s0071, Kaladp0038s0082, Kaladp0038s0125, Kaladp0039s0024, Kaladp0039s0027, Kaladp0039s0137, Kaladp0039s0140, Kaladp0039s0215, Kaladp0039s0235, Kaladp0039s0246, Kaladp0039s0256, Kaladp0039s0364, Kaladp0039s0368, Kaladp0039s0381, Kaladp0039s0439, Kaladp0039s0476, Kaladp0039s0552, Kaladp0039s0566, Kaladp0039s0590, Kaladp0039s0595, Kaladp0039s0606, Kaladp0039s0629,
Kaladp0039s0732, Kaladp0040s0004, Kaladp0040s0031, Kaladp0040s0052, Kaladp0040s0123, Kaladp0040s0128, Kaladp0040s0213, Kaladp0040s0270, Kaladp0040s0294, Kaladp0040s0295, Kaladp0040s0349, Kaladp0040s0474, Kaladp0040s0482, Kaladp0040s0489, Kaladp0040s0544, Kaladp0040s0551, Kaladp0040s0583, Kaladp0040s0600, Kaladp0040s0663, Kaladp0040s0691, Kaladp0040s0735, Kaladp0041s0013, Kaladp0041s0045, Kaladp0041s0056, Kaladp0042s0095,
Kaladp0042s0119, Kaladp0042s0147, Kaladp0042s0190, Kaladp0042s0191, Kaladp0042s0192, Kaladp0042s0203, Kaladp0042s0213, Kaladp0042s0226, Kaladp0042s0250, Kaladp0042s0251, Kaladp0042s0271, Kaladp0042s0276, Kaladp0042s0325, Kaladp0042s0338, Kaladp0042s0363, Kaladp0043s0010, Kaladp0043s0012, Kaladp0043s0119, Kaladp0043s0161, Kaladp0043s0168, Kaladp0043s0312, Kaladp0044s0056, Kaladp0045s0058, Kaladp0045s0062, Kaladp0045s0127,
Kaladp0045s0128, Kaladp0045s0190, Kaladp0045s0228, Kaladp0045s0278, Kaladp0045s0310, Kaladp0045s0396, Kaladp0045s0399, Kaladp0045s0401, Kaladp0045s0459, Kaladp0045s0526, Kaladp0046s0015, Kaladp0046s0016, Kaladp0046s0029, Kaladp0046s0043, Kaladp0046s0105, Kaladp0046s0118, Kaladp0046s0153, Kaladp0046s0154, Kaladp0046s0159, Kaladp0046s0211, Kaladp0046s0225, Kaladp0046s0229, Kaladp0046s0347, Kaladp0047s0005, Kaladp0047s0012,
Kaladp0047s0077, Kaladp0047s0211, Kaladp0048s0030, Kaladp0048s0057, Kaladp0048s0058, Kaladp0048s0062, Kaladp0048s0265, Kaladp0048s0296, Kaladp0048s0352, Kaladp0048s0357, Kaladp0048s0388, Kaladp0048s0470, Kaladp0048s0477, Kaladp0048s0534, Kaladp0048s0535, Kaladp0048s0585, Kaladp0048s0615, Kaladp0048s0639, Kaladp0048s0713, Kaladp0048s0729, Kaladp0048s0754, Kaladp0048s0755, Kaladp0048s0759, Kaladp0048s0896, Kaladp0048s0920,
Kaladp0048s0925, Kaladp0048s0936, Kaladp0048s0938, Kaladp0048s0946, Kaladp0048s0967, Kaladp0049s0041, Kaladp0050s0018, Kaladp0050s0026, Kaladp0050s0032, Kaladp0050s0043, Kaladp0050s0076, Kaladp0050s0088, Kaladp0050s0091, Kaladp0050s0100, Kaladp0050s0165, Kaladp0050s0221, Kaladp0050s0225, Kaladp0050s0249, Kaladp0050s0252, Kaladp0050s0268, Kaladp0050s0281, Kaladp0050s0305, Kaladp0050s0326, Kaladp0050s0345, Kaladp0051s0002,
Kaladp0051s0043, Kaladp0051s0079, Kaladp0051s0101, Kaladp0052s0007, Kaladp0052s0023, Kaladp0052s0026, Kaladp0053s0069, Kaladp0053s0162, Kaladp0053s0343, Kaladp0053s0366, Kaladp0053s0369, Kaladp0053s0382, Kaladp0053s0410, Kaladp0053s0438, Kaladp0053s0491, Kaladp0053s0509, Kaladp0053s0541, Kaladp0053s0592, Kaladp0053s0621, Kaladp0053s0626, Kaladp0053s0653, Kaladp0053s0659, Kaladp0053s0671, Kaladp0054s0008, Kaladp0054s0082,
Kaladp0055s0039, Kaladp0055s0063, Kaladp0055s0085, Kaladp0055s0119, Kaladp0055s0169, Kaladp0055s0289, Kaladp0055s0357, Kaladp0055s0390, Kaladp0055s0392, Kaladp0055s0395, Kaladp0055s0396, Kaladp0055s0420, Kaladp0055s0442, Kaladp0055s0467, Kaladp0055s0487, Kaladp0055s0506, Kaladp0055s0559, Kaladp0056s0034, Kaladp0056s0118, Kaladp0056s0121, Kaladp0056s0155, Kaladp0057s0042, Kaladp0057s0050, Kaladp0058s0005, Kaladp0058s0006,
Kaladp0058s0015, Kaladp0058s0018, Kaladp0058s0019, Kaladp0058s0077, Kaladp0058s0088, Kaladp0058s0129, Kaladp0058s0163, Kaladp0058s0178, Kaladp0058s0190, Kaladp0058s0255, Kaladp0058s0268, Kaladp0058s0318, Kaladp0058s0337, Kaladp0058s0341, Kaladp0058s0342, Kaladp0058s0379, Kaladp0058s0395, Kaladp0058s0503, Kaladp0058s0614, Kaladp0058s0617, Kaladp0058s0644, Kaladp0059s0016, Kaladp0059s0035, Kaladp0059s0096, Kaladp0059s0098,
Kaladp0059s0169, Kaladp0059s0193, Kaladp0059s0214, Kaladp0059s0217, Kaladp0059s0268, Kaladp0059s0320, Kaladp0059s0356, Kaladp0060s0002, Kaladp0060s0032, Kaladp0060s0060, Kaladp0060s0068, Kaladp0060s0144, Kaladp0060s0182, Kaladp0060s0187, Kaladp0060s0195, Kaladp0060s0197, Kaladp0060s0259, Kaladp0060s0312, Kaladp0060s0327, Kaladp0060s0330, Kaladp0060s0342, Kaladp0060s0379, Kaladp0060s0423, Kaladp0060s0490, Kaladp0061s0019,
Kaladp0061s0047, Kaladp0061s0063, Kaladp0062s0114, Kaladp0062s0128, Kaladp0062s0134, Kaladp0062s0136, Kaladp0062s0159, Kaladp0062s0160, Kaladp0062s0189, Kaladp0062s0216, Kaladp0063s0005, Kaladp0063s0040, Kaladp0064s0036, Kaladp0064s0067, Kaladp0064s0086, Kaladp0064s0164, Kaladp0065s0050, Kaladp0067s0132, Kaladp0067s0133, Kaladp0067s0135, Kaladp0067s0212, Kaladp0067s0234, Kaladp0067s0260, Kaladp0067s0294, Kaladp0067s0305,
Kaladp0067s0314, Kaladp0068s0028, Kaladp0068s0031, Kaladp0068s0074, Kaladp0068s0154, Kaladp0068s0168, Kaladp0068s0241, Kaladp0068s0288, Kaladp0068s0295, Kaladp0068s0360, Kaladp0068s0367, Kaladp0068s0375, Kaladp0069s0022, Kaladp0069s0059, Kaladp0069s0061, Kaladp0070s0015, Kaladp0070s0030, Kaladp0070s0126, Kaladp0070s0127, Kaladp0070s0176, Kaladp0071s0002, Kaladp0071s0104, Kaladp0071s0137, Kaladp0071s0144, Kaladp0071s0173,
Kaladp0071s0174, Kaladp0071s0187, Kaladp0071s0237, Kaladp0071s0274, Kaladp0071s0301, Kaladp0071s0355, Kaladp0071s0396, Kaladp0072s0056, Kaladp0072s0060, Kaladp0073s0008, Kaladp0073s0017, Kaladp0073s0029, Kaladp0073s0065, Kaladp0073s0081, Kaladp0073s0090, Kaladp0073s0103, Kaladp0073s0110, Kaladp0073s0122, Kaladp0074s0013, Kaladp0074s0045, Kaladp0074s0076, Kaladp0075s0005, Kaladp0075s0066, Kaladp0076s0009, Kaladp0076s0021,
Kaladp0076s0057, Kaladp0076s0065, Kaladp0076s0091, Kaladp0076s0156, Kaladp0076s0181, Kaladp0076s0213, Kaladp0076s0220, Kaladp0076s0223, Kaladp0076s0253, Kaladp0076s0266, Kaladp0076s0282, Kaladp0076s0293, Kaladp0079s0064, Kaladp0079s0105, Kaladp0079s0126, Kaladp0080s0015, Kaladp0080s0118, Kaladp0081s0019, Kaladp0081s0039, Kaladp0081s0055, Kaladp0081s0065, Kaladp0081s0166, Kaladp0081s0252, Kaladp0081s0262, Kaladp0082s0033,
Kaladp0082s0048, Kaladp0082s0087, Kaladp0082s0119, Kaladp0082s0153, Kaladp0082s0157, Kaladp0083s0031, Kaladp0083s0067, Kaladp0084s0046, Kaladp0084s0047, Kaladp0084s0074, Kaladp0085s0022, Kaladp0085s0025, Kaladp0085s0059, Kaladp0085s0083, Kaladp0085s0151, Kaladp0086s0015, Kaladp0087s0085, Kaladp0087s0115, Kaladp0087s0138, Kaladp0087s0164, Kaladp0088s0003, Kaladp0088s0056, Kaladp0088s0080, Kaladp0088s0118, Kaladp0089s0011,
Kaladp0089s0026, Kaladp0089s0031, Kaladp0089s0057, Kaladp0089s0080, Kaladp0090s0004, Kaladp0090s0054, Kaladp0090s0074, Kaladp0090s0077, Kaladp0091s0038, Kaladp0091s0051, Kaladp0091s0075, Kaladp0091s0098, Kaladp0091s0159, Kaladp0091s0177, Kaladp0092s0069, Kaladp0092s0120, Kaladp0092s0163, Kaladp0093s0006, Kaladp0093s0041, Kaladp0093s0083, Kaladp0093s0147, Kaladp0094s0012, Kaladp0094s0020, Kaladp0094s0023, Kaladp0094s0053,
Kaladp0094s0085, Kaladp0094s0092, Kaladp0095s0033, Kaladp0095s0068, Kaladp0095s0110, Kaladp0095s0133, Kaladp0095s0150, Kaladp0095s0160, Kaladp0095s0237, Kaladp0095s0253, Kaladp0095s0270, Kaladp0095s0301, Kaladp0095s0305, Kaladp0095s0346, Kaladp0095s0347, Kaladp0095s0410, Kaladp0095s0411, Kaladp0095s0425, Kaladp0095s0431, Kaladp0095s0446, Kaladp0095s0516, Kaladp0095s0545, Kaladp0095s0587, Kaladp0095s0623, Kaladp0095s0660,
Kaladp0095s0677, Kaladp0095s0821, Kaladp0095s0828, Kaladp0096s0034, Kaladp0096s0137, Kaladp0098s0110, Kaladp0098s0133, Kaladp0098s0150, Kaladp0098s0186, Kaladp0098s0189, Kaladp0098s0196, Kaladp0098s0213, Kaladp0098s0231, Kaladp0098s0260, Kaladp0099s0024, Kaladp0099s0027, Kaladp0099s0039, Kaladp0100s0025, Kaladp0100s0032, Kaladp0100s0050, Kaladp0100s0053, Kaladp0100s0060, Kaladp0100s0081, Kaladp0101s0055, Kaladp0101s0059,
Kaladp0101s0103, Kaladp0101s0109, Kaladp0101s0196, Kaladp0101s0199, Kaladp0101s0237, Kaladp0101s0240, Kaladp0101s0309, Kaladp0101s0310, Kaladp0101s0320, Kaladp0102s0034, Kaladp0102s0049, Kaladp0102s0063, Kaladp0102s0078, Kaladp0102s0100, Kaladp0102s0134, Kaladp0102s0135, Kaladp0103s0036, Kaladp0110s0011, Kaladp0114s0001, Kaladp0131s0037, Kaladp0131s0044, Kaladp0152s0001, Kaladp0172s0006, Kaladp0172s0012, Kaladp0172s0037,
Kaladp0177s0003, Kaladp0188s0003, Kaladp0192s0010, Kaladp0230s0003, Kaladp0250s0005, Kaladp0254s0003, Kaladp0262s0005, Kaladp0262s0010, Kaladp0262s0017, Kaladp0262s0025, Kaladp0262s0026, Kaladp0266s0025, Kaladp0332s0005, Kaladp0351s0010, Kaladp0393s0002, Kaladp0395s0010, Kaladp0417s0007, Kaladp0418s0019, Kaladp0424s0005, Kaladp0427s0014, Kaladp0427s0017, Kaladp0442s0004, Kaladp0472s0033, Kaladp0475s0002, Kaladp0488s0005,
Kaladp0507s0002, Kaladp0515s0068, Kaladp0515s0088, Kaladp0515s0133, Kaladp0515s0176, Kaladp0515s0180, Kaladp0515s0223, Kaladp0520s0019, Kaladp0535s0006, Kaladp0538s0015, Kaladp0538s0019, Kaladp0538s0027, Kaladp0550s0005, Kaladp0550s0014, Kaladp0550s0016, Kaladp0550s0040, Kaladp0550s0041, Kaladp0561s0006, Kaladp0563s0002, Kaladp0574s0008, Kaladp0577s0032, Kaladp0588s0005, Kaladp0606s0017, Kaladp0607s0006, Kaladp0607s0032,
Kaladp0607s0033, Kaladp0622s0008, Kaladp0630s0007, Kaladp0630s0037, Kaladp0648s0004, Kaladp0671s0014, Kaladp0674s0019, Kaladp0674s0033, Kaladp0674s0069, Kaladp0674s0087, Kaladp0674s0126, Kaladp0674s0154, Kaladp0674s0171, Kaladp0733s0002, Kaladp0808s0009, Kaladp0808s0036, Kaladp0809s0047, Kaladp0809s0067, Kaladp0809s0074, Kaladp0809s0114, Kaladp0809s0136, Kaladp0840s0007, Kaladp0840s0014, Kaladp0844s0016, Kaladp0845s0006,
Kaladp0863s0013, Kaladp0863s0034, Kaladp0864s0004, Kaladp0865s0004, Kaladp0878s0041, Kaladp0881s0003, Kaladp0902s0006, Kaladp0911s0018, Kaladp0912s0006, Kaladp0912s0008, Kaladp0926s0011, Kaladp0956s0002, Kaladp0959s0007, Kaladp0965s0008, Kaladp0967s0019, Kaladp0967s0021, Kaladp0979s0004, Kaladp0995s0005, Kaladp0996s0002, Kaladp1048s0001, Kaladp1058s0001, Kaladp1071s0012, Kaladp1071s0022, Kaladp1117s0001, Kaladp1153s0007,
Kaladp1182s0003, Kaladp1182s0007, Kaladp1201s0007, Kaladp1214s0001, Kaladp1221s0009, Kaladp1222s0026, Kaladp1222s0064, Kaladp1246s0011, Kaladp1246s0027, Kaladp1251s0001, Kaladp1260s0005, Kaladp1262s0005, Kaladp1310s0019, Kaladp1314s0002, Kaladp1319s0025, Kaladp1319s0028, Kaladp1324s0029, Kaladp1324s0038
